Fatty acid beta-oxidation in Nitrosomonas aestuarii

Class: Lipid metabolism. Proteins placed by automatic annotation (unreviewed entries).

Member: long-chain-acyl-CoA dehydrogenase (EC 1.3.8.8); medium-chain acyl-CoA dehydrogenase (EC 1.3.8.7). Genes: SAMN05216302_100414 (A0A1I3YIR5)
  a long-chain 2,3-saturated fatty acyl-CoA + oxidized [electron-transfer flavoprotein] + H(+) = a long-chain (2E)-enoyl-CoA + reduced [electron-transfer flavoprotein] [RHEA:17721]
  a medium-chain 2,3-saturated fatty acyl-CoA + oxidized [electron-transfer flavoprotein] + H(+) = a medium-chain (2E)-enoyl-CoA + reduced [electron-transfer flavoprotein] [RHEA:14477]
Member: 3-hydroxyacyl-CoA dehydrogenase (EC 1.1.1.35). Genes: SAMN05216302_10282 (A0A1I4EG69), SAMN05216302_10404 (A0A1I4FRD4)
  a (3S)-3-hydroxyacyl-CoA + NAD(+) = a 3-oxoacyl-CoA + NADH + H(+) [RHEA:22432]
Other members. Genes: SAMN05216302_101721 (A0A1I4CR59)
